# A0A3B0IP20
Organism: Rattus norvegicus (translated from human by orthology)
Evidence: text mining, prediction, high-throughput screens or automatic expansion of pathway diagrams; not curated as such by hand
Identifier: A0A3B0IP20

Text-mined or predicted regulation:
1. Transcription factors without a cited paper, each regulates transcription of A0A3B0IP20: A0A8I5ZMQ8, Esr1, Ets1, Fos, Foxp1, Gata2, Gata3, Hnf4a, Tfap2c [PAZAR, DoRothEA confidence D]; Runx1 [JASPAR, PAZAR, DoRothEA confidence C]